Organism: Marivirga tractuosa DSM 4126, genome GCF_000183425.1 (Bacteroidota); 7 of 9 orthologous groups of one pathway present.

- SecA, Preprotein translocase subunit SecA (COG0653): FTRAC_RS08835 (WP_013453893.1, 1117 aa)
- SecE, Preprotein translocase subunit SecE (COG0690): FTRAC_RS15105 (WP_013455138.1, 63 aa)
- SecG, Protein translocase subunit SecG (COG1314): FTRAC_RS03820 (WP_013452914.1, 144 aa)
- SecY, Preprotein translocase subunit SecY (COG0201): FTRAC_RS15270 (WP_013455171.1, 439 aa)
- Srp, Signal recognition particle GTPase Srp/Ffh (COG0541): FTRAC_RS01985 (WP_013452552.1, 443 aa)
- FtsY, Signal recognition particle GTPase FtsY (COG0552): FTRAC_RS10100 (WP_013454143.1, 319 aa)
- YidC, Membrane protein insertase Oxa1/YidC/SpoIIIJ (COG0706): FTRAC_RS01540 (WP_013452466.1, 617 aa)
Not found in this genome: SecB (COG1952), Oxa1 (COG1422)

Pathway or system: Sec pathway.
